Organism: Corynebacterium pyruviciproducens ATCC BAA-1742. Proteins placed by automatic annotation (unreviewed entries).

Sub-pathway: glycine from L-serine
Step 1 of 1: glycine hydroxymethyltransferase (EC 2.1.2.1). Genes: glyA (HMPREF1219_00195, S2Z970)
  (6R)-5,10-methylene-5,6,7,8-tetrahydrofolate + glycine + H2O = (6S)-5,6,7,8-tetrahydrofolate + L-serine [RHEA:15481]

Pathway: glycine biosynthesis (amino-acid biosynthesis) in Corynebacterium pyruviciproducens ATCC BAA-1742.
